Hexose metabolism in Nicotiana benthamiana

Class: Carbohydrate metabolism. Proteins placed by automatic annotation (unreviewed entries).

Member: aldose 1-epimerase (EC 5.1.3.3). Genes: ncapp (C7C5S9)
  alpha-D-glucose = beta-D-glucose [RHEA:10264]
Other members. Genes: HXK1 (Q7XAF5)
